# Taurine and hypotaurine metabolism - Schistosoma haematobium (urinary blood fluke)
KEGG pathway shx00430
Organism: Schistosoma haematobium (urinary blood fluke) (Eukaryotes > Animals > other Protostomes > Flatworms)
Projected from a reference pathway through KEGG orthologs, so not all of it need apply to this organism.
Class: Metabolism > Metabolism of other amino acids

[Reactions]
* L-Cysteine => 3-Sulfino-L-alanine. L-Cysteine + Oxygen <=> 3-Sulfino-L-alanine (R00893, EC 1.13.11.20). Catalysed by cysteine dioxygenase: CDO1 (MS3_00009504).
* Cysteamine => Hypotaurine. Cysteamine + Oxygen <=> Hypotaurine (R02467, EC 1.13.11.19). Catalysed by cysteamine dioxygenase: MS3_00004742.
